MapMan bin: Protein homeostasis > ubiquitin-proteasome system > N-degron pathways > Pro/N-degron pathway > GID ubiquitination complex > deubiquitinase component (GID6/UBP14)
Species: Carpinus fangiana
Database: MapMan bin assignment (PLAZA 5.0)
Identifier: 19.2.1.3.1.6
Parent bin: Protein homeostasis > ubiquitin-proteasome system > N-degron pathways > Pro/N-degron pathway > GID ubiquitination complex

Genes assigned to this bin (1):
- Cfa020489
